Organism: Oryza sativa ssp. indica
Source: MapMan bin assignment (PLAZA 5.0)

Subgroup 1 (9):
OsR498G0102409700.01, OsR498G0102409900.01, OsR498G0204874800.01, OsR498G0305216300.01, OsR498G0306526900.01, OsR498G0307087600.01, OsR498G0816220900.01, OsR498G0917544100.01, OsR498G1018640500.01

Subgroup 2 (3):
OsR498G0409009900.01, OsR498G0613251700.01, OsR498G0102064100.01

Subgroup 3 (1):
OsR498G0917844300.01

Subgroup 4 (8):
OsR498G0100667900.01, OsR498G0101839700.01, OsR498G0101931000.01, OsR498G0612919100.01, OsR498G0815786700.01, OsR498G0917692300.01, OsR498G0917703200.01, OsR498G0917704800.01

Subgroup 5 (1):
OsR498G0611674900.01

Subgroup 6 (1):
OsR498G0204475100.01

MapMan bin: Protein homeostasis > proteolysis > serine-type peptidase activities > S8-class protease (subtilisin) families
Identifier: 19.4.2.1
Parent bin: Protein homeostasis > proteolysis > serine-type peptidase activities
Child terms with annotated genes: Protein homeostasis > proteolysis > serine-type peptidase activities > S8-class protease (subtilisin) families > protease (SBT1) (9); Protein homeostasis > proteolysis > serine-type peptidase activities > S8-class protease (subtilisin) families > protease (SBT2) (3); Protein homeostasis > proteolysis > serine-type peptidase activities > S8-class protease (subtilisin) families > protease (SBT3) (1); Protein homeostasis > proteolysis > serine-type peptidase activities > S8-class protease (subtilisin) families > protease (SBT5) (8); Protein homeostasis > proteolysis > serine-type peptidase activities > S8-class protease (subtilisin) families > protease (SBT6.1) (1); Protein homeostasis > proteolysis > serine-type peptidase activities > S8-class protease (subtilisin) families > protease (SBT6.2) (1)
